One subsystem of Gut microbiome atlas model msp_0246, a genome-scale metabolic model of Tyzzerella nexilis (metagenomic species pangenome msp_0246): 18 reactions.
The model file names no subsystems; reactions are grouped by the subsystem or pathway that their identifiers have in BiGG, VMH, KEGG or MetaCyc, so a group may be only a fragment of its pathway.

- H2O + NADP + 2,5-Dioxopentanoate => NADPH + 2-Oxoglutarate + 2 H+ in the cytosol. 2,5-dioxopentanoate:NADP+ 5-oxidoreductase (EC 1.2.1.26), no gene assigned.
- UTP + Glucose-1-phosphate <=> PPi + UDP-glucose in the cytosol. UTP:alpha-D-glucose-1-phosphate uridylyltransferase (EC 2.7.7.9), no gene assigned.
- H2O + 2 NAD + UDP-glucose => 2 NADH + 3 H+ + UDPglucuronate in the cytosol. UDPglucose:NAD+ oxidoreductase (EC 1.1.1.22), no gene assigned.
- NADP + Xylose <=> NADPH + H+ + D-Xylonolactone in the cytosol. D-xylose:NADP+ 1-oxidoreductase (EC 1.1.1.179), no gene assigned.
- Xylose <=> D-Lyxulose in the cytosol. D-Xylose ketol-isomerase (EC 5.3.1.5), no gene assigned.
- ATP + D-Lyxulose => ADP + D-Xylulose5-phosphate in the cytosol. ATP:D-xylulose 5-phosphotransferase (EC 2.7.1.17), no gene assigned.
- L-ribulose-5-phosphate <=> D-Xylulose5-phosphate in the cytosol. L-ribulose-5-phosphate 4-epimerase (EC 5.1.3.4), no gene assigned.
- ATP + D-Ribulose => ADP + D-Ribulose5-phosphate in the cytosol. ATP:D-ribulose 5-phosphotransferase (EC 2.7.1.16, 2.7.1.47), no gene assigned.
- L-Arabinose <=> L-Ribulose in the cytosol. L-Arabinose ketol-isomerase (EC 5.3.1.4), no gene assigned.
- ATP + L-Ribulose => ADP + L-ribulose-5-phosphate in the cytosol. ATP:L-ribulose 5-phosphotransferase (EC 2.7.1.16), no gene assigned.
- L-ribulose-5-phosphate <=> L-Xylulose 5-phosphate in the cytosol. L-ribulose-5-phosphate 3-epimerase (EC 5.1.3.22, 5.-.-.-), no gene assigned.
- ATP + L-Lyxulose <=> ADP + L-Xylulose 1-phosphate in the cytosol. ATP:L-rhamnulose 1-phosphotransferase (EC 2.7.1.5), no gene assigned.
- L-Xylulose 1-phosphate => Glycerone-phosphate + Glycolaldehyde in the cytosol. L-Xylulose 1-phosphate lactaldehyde-lyase (EC 4.1.2.19), no gene assigned.
- D-Xylonate => H2O + 2-Dehydro-3-deoxy-D-xylonate in the cytosol. D-Xylonate hydro-lyase (EC 4.2.1.82), no gene assigned.
- NAD + D-Mannonate <=> NADH + H+ + D-Fructuronate in the cytosol. D-Mannonate:NAD+ 5-oxidoreductase (EC 1.1.1.57), no gene assigned.
- D-Mannonate => H2O + 2-keto-3-deoxygluconate in the cytosol. D-mannonate hydro-lyase (EC 4.2.1.8), no gene assigned.
- H2O + Digalacturonate => 2 D-Galacturonate in the cytosol. rxn05122 (EC 3.2.1.67), no gene assigned.
- H2O + Glucuronide => Alcohol + Glucuronate in the cytosol. beta-D-Glucuronoside glucuronosohydrolase (EC 3.2.1.31), no gene assigned.

Subsystem: Pentose and glucuronate interconversions